EMBL GEMs Chryseobacterium hominis DSM 19326: Arginine and proline metabolism
Organism: Chryseobacterium hominis DSM 19326
20 reactions and 19 genes.
The model file names no subsystems; reactions are grouped by the subsystem or pathway that their identifiers have in BiGG, VMH, KEGG or MetaCyc, so a group may be only a fragment of its pathway.

reaction | equation | compartment | EC | gene rule | PMID
4-aminobutyrate transaminase | 4-Aminobutanoate + 2-Oxoglutarate → L-Glutamate + Succinic semialdehyde | cytosol | 2.6.1.19 | WP_089767722.1 or WP_089770117.1 | -
N-acetylglutamate synthase | Acetyl-CoA + L-Glutamate → N-Acetyl-L-glutamate + CoA + H+ | cytosol | 2.3.1.1 | - | -
Acetylglutamate kinase | N-Acetyl-L-glutamate + ATP → N-Acetyl-L-glutamyl 5-phosphate + ADP | cytosol | 2.7.2.8 | WP_089770611.1 | -
N-acetyl-g-glutamyl-phosphate reductase | N-Acetyl-L-glutamate 5-semialdehyde + NADP+ + Phosphate ⇌ N-Acetyl-L-glutamyl 5-phosphate + H+ + NADPH | cytosol | 1.2.1.38 | WP_089770608.1 | -
Acetylornithine transaminase | N2-Acetyl-L-ornithine + 2-Oxoglutarate ⇌ N-Acetyl-L-glutamate 5-semialdehyde + L-Glutamate | cytosol | 2.6.1.11 | WP_089770609.1 or WP_089770679.1 | -
N-acetylornithine deacetylase | N-Acetyl-L-glutamate 5-semialdehyde + H2O → Acetate + L-Glutamate 5-semialdehyde | cytosol | - | WP_089770612.1 | -
L-glutamate 5-semialdehyde dehydratase (spontaneous) | L-Glutamate 5-semialdehyde → 1-Pyrroline-5-carboxylate + H+ + H2O | cytosol | - | none (spontaneous) | -
1-pyrroline-5-carboxylate dehydrogenase | 1-Pyrroline-5-carboxylate + 2 H2O + NAD+ → L-Glutamate + H+ + NADH | cytosol | 1.5.1.12 | WP_089767852.1 | -
Pyrroline-5-carboxylate reductase | 1-Pyrroline-5-carboxylate + 2 H+ + NADPH → NADP+ + L-Proline | cytosol | 1.5.1.2 | WP_089770261.1 | -
Succinate-semialdehyde dehydrogenase (NAD) | H2O + NAD+ + Succinic semialdehyde → 2 H+ + NADH + Succinate | cytosol | 1.2.1.24 | WP_089769870.1 | -
Succinate-semialdehyde dehydrogenase (NADP) | H2O + NADP+ + Succinic semialdehyde → 2 H+ + NADPH + Succinate | cytosol | 1.2.1.79 | WP_089769870.1 | -
Acetylornithine deacetylase | N2-Acetyl-L-ornithine + H2O → Acetate + Ornithine | cytosol | 3.5.1.16 | WP_089770612.1 | -
Ornithine carbamoyltransferase | Carbamoyl phosphate + Ornithine ⇌ L-Citrulline + H+ + Phosphate | cytosol | 2.1.3.3 | WP_089770610.1 | -
Argininosuccinate synthase | L-Aspartate + ATP + L-Citrulline → AMP + N(omega)-(L-Arginino)succinate + H+ + Diphosphate | cytosol | 6.3.4.5 | WP_089770607.1 or WP_089770613.1 | -
Argininosuccinate lyase | N(omega)-(L-Arginino)succinate ⇌ L-Arginine + Fumarate | cytosol | 4.3.2.1 | WP_089770613.1 | -
Arginine decarboxylase | L-Arginine + H+ → Agmatine + CO2 | cytosol | 4.1.1.19 | WP_089768773.1 | -
Ornithine transaminase | 2-Oxoglutarate + Ornithine → L-Glutamate + L-Glutamate 5-semialdehyde | cytosol | 2.6.1.13 | WP_089770679.1 | -
Aminopeptidase (pro-gly) | H2O + L-Prolinylglycine → Glycine + L-Proline | cytosol | - | WP_089770022.1 or WP_089770048.1 or WP_089770923.1 | -
Carbamoyl-phosphate synthase (glutamine-hydrolysing) | 2 ATP + L-Glutamine + H2O + Bicarbonate → 2 ADP + Carbamoyl phosphate + L-Glutamate + 2 H+ + Phosphate | cytosol | 6.3.5.5 | WP_089770615.1 and WP_089770617.1 | -
Putrescine Transaminase | 2-Oxoglutarate + Putrescine → 4-Aminobutanal + L-Glutamate | cytosol | 2.6.1.82 | WP_089770679.1 | -